# Secondary metabolism > betaines > glycinebetaine biosynthesis

Organism: Erigeron canadensis
Source: MapMan bin assignment (PLAZA 5.0)

Secondary metabolism > betaines > glycinebetaine biosynthesis > choline monooxygenase (1):
- ECA236G3875

Secondary metabolism > betaines > glycinebetaine biosynthesis > betaine-aldehyde dehydrogenase (1):
ECA232G3153

Identifier: 9.3.1
Parent bin: Secondary metabolism > betaines
Child terms with annotated genes: Secondary metabolism > betaines > glycinebetaine biosynthesis > choline monooxygenase (1); Secondary metabolism > betaines > glycinebetaine biosynthesis > betaine-aldehyde dehydrogenase (1)
